DTMP biosynthesis via salvage pathway in Kingella negevensis

Class: Pyrimidine metabolism. Proteins placed by automatic annotation (unreviewed entries).

Sub-pathway: dTMP from thymine
Step 1 of 2: thymidine phosphorylase (EC 2.4.2.4); pyrimidine-nucleoside phosphorylase (EC 2.4.2.2). Genes: deoA (KEBURONENSIS_01214, A0A238HER8)
  thymidine + phosphate = 2-deoxy-alpha-D-ribose 1-phosphate + thymine [RHEA:16037]
